Organism: Flagellimonas meridianipacifica. Proteins placed by automatic annotation (unreviewed entries).

Sub-pathway: (R)-pantoate from 3-methyl-2-oxobutanoate
Step 1 of 2: 3-methyl-2-oxobutanoate hydroxymethyltransferase (EC 2.1.2.11). Genes: panB (CLV81_2965, A0A2T0MAN2)
  (6R)-5,10-methylene-5,6,7,8-tetrahydrofolate + 3-methyl-2-oxobutanoate + H2O = 2-dehydropantoate + (6S)-5,6,7,8-tetrahydrofolate [RHEA:11824]

Sub-pathway: beta-alanine from L-aspartate
Step 1 of 1: aspartate 1-decarboxylase (EC 4.1.1.11). Genes: panD (CLV81_0633, A0A2T0MGH9)
  L-aspartate + H(+) = beta-alanine + CO2 [RHEA:19497]

Sub-pathway: (R)-pantothenate from (R)-pantoate and beta-alanine
Step 1 of 1: pantoate--beta-alanine ligase (AMP-forming) (EC 6.3.2.1). Genes: panC (CLV81_0632, A0A2T0MGE7)
  (R)-pantoate + beta-alanine + ATP = (R)-pantothenate + AMP + diphosphate + H(+) [RHEA:10912]

Pathway: (R)-pantothenate biosynthesis (cofactor biosynthesis) in Flagellimonas meridianipacifica.
